One subsystem of EMBL GEMs Rubrivivax gelatinosus IL144, a genome-scale metabolic model of Rubrivivax gelatinosus IL144: 3 reactions and 2 genes.
The model file names no subsystems; reactions are grouped by the subsystem or pathway that their identifiers have in BiGG, VMH, KEGG or MetaCyc, so a group may be only a fragment of its pathway.

- Glyoxylate + H+ + NADH → Glycolate + NAD+ in the cytosol. Glycolate dehydrogenase (NAD) (EC 1.1.1.79), encoded by WP_014428558.1 or WP_014430703.1.
- Glyoxylate + H+ + NADPH → Glycolate + NADP+ in the cytosol. Glycolate dehydrogenase (NADP) (EC 1.1.1.79), encoded by WP_014428558.1 or WP_014430703.1.
- ATP + CoA + Oxalate → AMP + Oxalyl-CoA + Diphosphate in the cytosol. OXACOAL (EC 6.2.1.8), no gene assigned.

Genes: WP_014428558.1, WP_014430703.1

Subsystem: Glyoxylate Metabolism